# Pyrimidine metabolism - Limnobaculum zhutongyuii
KEGG pathway prag00240
Organism: Limnobaculum zhutongyuii (Prokaryotes > Bacteria > Enterobacteria > Limnobaculum)
The steps and any description are KEGG's general ones. This genome's genes are matched to them by orthology.
Class: Metabolism > Nucleotide metabolism

Pyrimidine deoxyribonucleotide biosynthesis, UDP => dTTP (module M00938, complete in this genome):
(1) UDP => dUDP. dUDP + Thioredoxin disulfide + H2O <=> Thioredoxin + UDP (R02018, EC 1.17.4.1). Catalysed by ribonucleoside-diphosphate reductase alpha chain: EKN56_05575; ribonucleoside-diphosphate reductase beta chain: EKN56_05580.
(2) dUDP <=> dUTP. ATP + dUDP <=> ADP + dUTP (R02331, EC 2.7.4.6). Catalysed by nucleoside-diphosphate kinase: EKN56_17620.
(3) dUTP => dUMP. dUTP + H2O <=> dUMP + Diphosphate (R02100, EC 3.6.1.23). Catalysed by dUTP diphosphatase: EKN56_19500.
(4) dUMP => dTMP. dUMP + 5,10-Methylenetetrahydrofolate <=> Dihydrofolate + dTMP (R02101, EC 2.1.1.45). Catalysed by thymidylate synthase: EKN56_03835.
(5) dTMP => dTDP. ATP + dTMP <=> ADP + dTDP (R02094, EC 2.7.4.9). Catalysed by dTMP kinase: EKN56_08575.
(6) dTDP <=> dTTP. ATP + dTDP <=> ADP + dTTP (R02093, EC 2.7.4.6). Catalysed by nucleoside-diphosphate kinase: EKN56_17620.

Pyrimidine ribonucleotide biosynthesis, UMP => UDP/UTP,CDP/CTP (module M00052, complete in this genome):
(1) UMP <=> UDP. ATP + UMP <=> ADP + UDP (R00158, EC 2.7.4.22). Catalysed by uridylate kinase: EKN56_04055.
(2) UDP <=> UTP. ATP + UDP <=> ADP + UTP (R00156, EC 2.7.4.6). Catalysed by nucleoside-diphosphate kinase: EKN56_17620.
(3) UTP => CTP. ATP + UTP + Ammonia <=> ADP + Orthophosphate + CTP (R00571, EC 6.3.4.2). Catalysed by CTP synthase: pyrG (EKN56_12330). Alternatively: ATP + UTP + L-Glutamine + H2O <=> ADP + Orthophosphate + CTP + L-Glutamate (R00573, EC 6.3.4.2). Catalysed by CTP synthase: pyrG.
(4) CTP <=> CDP. ATP + CDP <=> ADP + CTP (R00570, EC 2.7.4.6). Catalysed by nucleoside-diphosphate kinase: EKN56_17620.

Deoxyribonucleotide biosynthesis, ADP/GDP/CDP/UDP => dATP/dGTP/dCTP/dUTP (module M00053, complete in this genome):
(1) ADP => dADP. dADP + Thioredoxin disulfide + H2O <=> Thioredoxin + ADP (R02017, EC 1.17.4.1). Catalysed by ribonucleoside-diphosphate reductase alpha chain: EKN56_05575; ribonucleoside-diphosphate reductase beta chain: EKN56_05580.
(2) dADP => dATP. ATP + dADP <=> ADP + dATP (R01137, EC 2.7.4.6). Catalysed by nucleoside-diphosphate kinase: EKN56_17620.
(3) New starting compound: GDP => dGDP. dGDP + Thioredoxin disulfide + H2O <=> GDP + Thioredoxin (R02019, EC 1.17.4.1). Catalysed by ribonucleoside-diphosphate reductase alpha chain: EKN56_05575; ribonucleoside-diphosphate reductase beta chain: EKN56_05580.
(4) dGDP => dGTP. ATP + dGDP <=> ADP + dGTP (R01857, EC 2.7.4.6). Catalysed by nucleoside-diphosphate kinase: EKN56_17620.
(5) New starting compound: CDP => dCDP. dCDP + Thioredoxin disulfide + H2O <=> Thioredoxin + CDP (R02024, EC 1.17.4.1). Catalysed by ribonucleoside-diphosphate reductase alpha chain: EKN56_05575; ribonucleoside-diphosphate reductase beta chain: EKN56_05580.
(6) dCDP <=> dCTP. ATP + dCDP <=> ADP + dCTP (R02326, EC 2.7.4.6). Catalysed by nucleoside-diphosphate kinase: EKN56_17620.
(7) New starting compound: UDP => dUDP. Reaction R02018 (EKN56_05575, EKN56_05580), as in step 1 of module M00938.
(8) dUDP <=> dUTP. Reaction R02331 (EKN56_17620), as in step 2 of module M00938.

De novo pyrimidine biosynthesis, glutamine (+ PRPP) => UMP (module M00051, partly present):
(1) L-Glutamine => Carbamoyl phosphate. 2 ATP + L-Glutamine + HCO3- + H2O <=> 2 ADP + Orthophosphate + L-Glutamate + Carbamoyl phosphate (R00575, EC 6.3.5.5). Catalysed by carbamoyl-phosphate synthase large subunit: carB (EKN56_14140); carbamoyl-phosphate synthase small subunit: carA (EKN56_14145).
(2) Carbamoyl phosphate => N-Carbamoyl-L-aspartate. Carbamoyl phosphate + L-Aspartate <=> Orthophosphate + N-Carbamoyl-L-aspartate (R01397, EC 2.1.3.2). Catalysed by aspartate carbamoyltransferase catalytic subunit: EKN56_04035.
(3) N-Carbamoyl-L-aspartate <=> (S)-Dihydroorotate. (S)-Dihydroorotate + H2O <=> N-Carbamoyl-L-aspartate (R01993, EC 3.5.2.3). Catalysed by dihydroorotase: EKN56_04040, EKN56_07045.
(4) (S)-Dihydroorotate <=> Orotate. (S)-Dihydroorotate + Quinone <=> Orotate + Hydroquinone (R01868, EC 1.3.5.2). Catalysed by dihydroorotate dehydrogenase: pyrD (EKN56_04950).
(5) Orotate + 5-Phospho-alpha-D-ribose 1-diphosphate <=> Orotidine 5'-phosphate. Orotidine 5'-phosphate + Diphosphate <=> Orotate + 5-Phospho-alpha-D-ribose 1-diphosphate (R01870, EC 2.4.2.10). Catalysed by orotate phosphoribosyltransferase: EKN56_00605.
(6) Orotidine 5'-phosphate => UMP. Orotidine 5'-phosphate <=> UMP + CO2 (R00965, EC 4.1.1.23). Catalysed by orotidine-5'-phosphate decarboxylase: EKN56_07130.

Further reactions:
3-Oxopropanoate => 3-Hydroxypropanoate. 3-Hydroxypropanoate + NADP+ <=> 3-Oxopropanoate + NADPH + H+ (R09289, EC 1.1.1.-). Catalysed by 3-hydroxy acid dehydrogenase / malonic semialdehyde reductase: EKN56_08175.
Uracil => UMP. UMP + Diphosphate <=> Uracil + 5-Phospho-alpha-D-ribose 1-diphosphate (R00966, EC 2.4.2.9). Catalysed by uracil phosphoribosyltransferase: EKN56_17250.
UMP => Uridine. UMP + H2O <=> Uridine + Orthophosphate (R00963, EC 3.1.3.5). Catalysed by 5'-nucleotidase: EKN56_09150; 5'/3'-nucleotidase: surE (EKN56_12235).
UMP => Uracil. UMP + H2O <=> Uracil + D-Ribose 5-phosphate (R12955, EC 3.2.2.10). Catalysed by pyrimidine/purine-5'-nucleotide nucleosidase: EKN56_03970.
Uridine => Uracil. Uridine + H2O <=> Uracil + D-Ribose (R01080, EC 3.2.2.3). Catalysed by inosine/uridine nucleosidase: EKN56_09690.
Uridine <=> Uracil. Uridine + Orthophosphate <=> Uracil + alpha-D-Ribose 1-phosphate (R01876, EC 2.4.2.2). Catalysed by pyrimidine-nucleoside phosphorylase: EKN56_20080; purine/pyrimidine-nucleoside phosphorylase: ppnP (EKN56_08345).
dUMP => dUDP. ATP + dUMP <=> ADP + dUDP (R02098, EC 2.7.4.9). Catalysed by dTMP kinase: EKN56_08575.
dUMP => Deoxyuridine. dUMP + H2O <=> Deoxyuridine + Orthophosphate (R02102, EC 3.1.3.5, 3.1.3.89). Catalysed by 5'-nucleotidase: EKN56_09150; 5'/3'-nucleotidase: surE; 5'-deoxynucleotidase: EKN56_05820.
Deoxyuridine <=> Uracil. Deoxyuridine + Orthophosphate <=> Uracil + 2-Deoxy-D-ribose 1-phosphate (R02484, EC 2.4.2.2). Catalysed by pyrimidine-nucleoside phosphorylase: EKN56_20080.
dTMP => Thymidine. dTMP + H2O <=> Thymidine + Orthophosphate (R01569, EC 3.1.3.5, 3.1.3.89). Catalysed by 5'-nucleotidase: EKN56_09150; 5'/3'-nucleotidase: surE; 5'-deoxynucleotidase: EKN56_05820.
dTMP => Thymine. dTMP + H2O <=> Thymine + 2-Deoxy-D-ribose 1-phosphate (R12956, EC 3.2.2.10). Catalysed by pyrimidine/purine-5'-nucleotide nucleosidase: EKN56_03970.
Thymidine <=> Thymine + 2-Deoxy-D-ribose 1-phosphate. Thymidine + Orthophosphate <=> Thymine + 2-Deoxy-D-ribose 1-phosphate (R01570, EC 2.4.2.2). Catalysed by pyrimidine-nucleoside phosphorylase: EKN56_20080; purine/pyrimidine-nucleoside phosphorylase: ppnP.
dTTP => dTMP. dTTP + H2O <=> dTMP + Diphosphate (R11323, EC 3.6.1.9, 3.6.1.-). Catalysed by nucleoside triphosphate diphosphatase: EKN56_12335; nucleoside triphosphate pyrophosphatase: EKN56_16355.
UTP => UMP. UTP + H2O <=> UMP + Diphosphate (R00662, EC 3.6.1.9, 3.6.1.-). Catalysed by nucleoside triphosphate diphosphatase: EKN56_12335; nucleoside triphosphate pyrophosphatase: EKN56_16355; UTP pyrophosphatase: EKN56_08365.
UTP => dUTP. UTP + Formate <=> dUTP + CO2 + H2O (R11635, EC 1.1.98.6). Catalysed by ribonucleoside-triphosphate reductase (formate): nrdD (EKN56_02305).
CTP => CMP. CTP + H2O <=> CMP + Diphosphate (R00515, EC 3.6.1.65, 3.6.1.9, 3.6.1.-). Catalysed by nucleoside triphosphate diphosphatase: EKN56_12335; nucleoside triphosphate pyrophosphatase: EKN56_16355; (d)CTP diphosphatase: EKN56_04855.
CMP => Cytosine. CMP + H2O <=> Cytosine + D-Ribose 5-phosphate (R00510, EC 3.2.2.10). Catalysed by pyrimidine/purine-5'-nucleotide nucleosidase: EKN56_03970.
Cytosine => Uracil. Cytosine + H2O <=> Uracil + Ammonia (R00974, EC 3.5.4.1). Catalysed by cytosine/creatinine deaminase: codA (EKN56_18760).
Cytosine <=> Cytidine. Cytidine + Orthophosphate <=> Cytosine + alpha-D-Ribose 1-phosphate (R02296, EC 2.4.2.2). Catalysed by pyrimidine-nucleoside phosphorylase: EKN56_20080; purine/pyrimidine-nucleoside phosphorylase: ppnP.
CMP => Cytidine. CMP + H2O <=> Cytidine + Orthophosphate (R00511, EC 3.1.3.5). Catalysed by 5'-nucleotidase: EKN56_09150; 5'/3'-nucleotidase: surE.
CMP <=> CDP. ATP + CMP <=> ADP + CDP (R00512, EC 2.7.4.25). Catalysed by CMP/dCMP kinase: EKN56_05055.
dCTP => dCMP. dCTP + H2O <=> dCMP + Diphosphate (R01668, EC 3.6.1.65). Catalysed by (d)CTP diphosphatase: EKN56_04855.
dCMP => dUMP. dCMP + H2O <=> dUMP + Ammonia (R01663, EC 3.5.4.12). Catalysed by dCMP deaminase: EKN56_16515.
dCMP => Deoxycytidine. dCMP + H2O <=> Deoxycytidine + Orthophosphate (R01664, EC 3.1.3.5, 3.1.3.89). Catalysed by 5'-nucleotidase: EKN56_09150; 5'/3'-nucleotidase: surE; 5'-deoxynucleotidase: EKN56_05820.
dCMP <=> dCDP. ATP + dCMP <=> ADP + dCDP (R01665, EC 2.7.4.25). Catalysed by CMP/dCMP kinase: EKN56_05055.
2'-Deoxy-5-hydroxymethylcytidine-5'-diphosphate => 2'-Deoxy-5-hydroxymethylcytidine-5'-triphosphate. 2'-Deoxy-5-hydroxymethylcytidine-5'-diphosphate + ATP <=> 2'-Deoxy-5-hydroxymethylcytidine-5'-triphosphate + ADP (R00139, EC 2.7.4.6). Catalysed by nucleoside-diphosphate kinase: EKN56_17620.
Deoxycytidine => Deoxyuridine. Deoxycytidine + H2O <=> Deoxyuridine + Ammonia (R02485, EC 3.5.4.5). Catalysed by cytidine deaminase: cdd (EKN56_20085).
dCTP => dUTP. dCTP + H2O <=> dUTP + Ammonia (R02325, EC 3.5.4.13). Catalysed by dCTP deaminase: EKN56_05355.
Cytidine => Uridine. Cytidine + H2O <=> Uridine + Ammonia (R01878, EC 3.5.4.5). Catalysed by cytidine deaminase: cdd.
CTP => dCTP. CTP + Formate <=> dCTP + CO2 + H2O (R11636, EC 1.1.98.6). Catalysed by ribonucleoside-triphosphate reductase (formate): nrdD.
5-Methylcytosine => Thymine. 5-Methylcytosine + H2O <=> Thymine + Ammonia (R01411, EC 3.5.4.1). Catalysed by cytosine/creatinine deaminase: codA.
3'-UMP => Uridine. 3'-UMP + H2O <=> Uridine + Orthophosphate (R01877, EC 3.1.3.6). Catalysed by 5'/3'-nucleotidase: surE.
3'-CMP => Cytidine. 3'-CMP + H2O <=> Cytidine + Orthophosphate (R02370, EC 3.1.3.6). Catalysed by 5'/3'-nucleotidase: surE.

Modules complete in this genome:
Pyrimidine ribonucleotide biosynthesis, UMP => UDP/UTP,CDP/CTP (M00052)
Deoxyribonucleotide biosynthesis, ADP/GDP/CDP/UDP => dATP/dGTP/dCTP/dUTP (M00053)
Pyrimidine deoxyribonucleotide biosynthesis, UDP => dTTP (M00938)
